# LOC105162551 targets

Organism: Sesamum indicum
Source: PlantRegMap
Method: promoter motif matches that lie in conserved elements or pass the FunTFBS conservation filter

Targets with a functional binding site (FunTFBS) (4):
LOC105157620, LOC105171005, LOC105162009, LOC105170272

Targets with a motif in a conserved element (31):
LOC105156461, LOC105156779, LOC105156797, LOC105157615, LOC105157650, LOC105159685, LOC105160205, LOC105161464, LOC105161738, LOC105164552, LOC105164770, LOC105166484, LOC105166705, LOC105166755, LOC105166807, LOC105167130, LOC105167769, LOC105170164, LOC105170852, LOC105172524, LOC105173038, LOC105173642, LOC105174211, LOC105176385, LOC105177303,
LOC105177304, LOC105177518, LOC105178433, LOC105179563, psbD, tRNA-Arg

Product: heat stress transcription factor B-3
